Organism: Capsicum baccatum. Proteins placed by automatic annotation (unreviewed entries).

Sub-pathway: 5-amino-1-(5-phospho-D-ribosyl)imidazole from N(2)-formyl-N(1)-(5-phospho-D-ribosyl)glycinamide
Step 1 of 2: phosphoribosylformylglycinamidine synthase (EC 6.3.5.3). Genes: CQW23_30021 (A0A2G2VBS3)
  N(2)-formyl-N(1)-(5-phospho-beta-D-ribosyl)glycinamide + L-glutamine + ATP + H2O = 2-formamido-N(1)-(5-O-phospho-beta-D-ribosyl)acetamidine + L-glutamate + ADP + phosphate + H(+) [RHEA:17129]
Step 2 of 2: phosphoribosylformylglycinamidine cyclo-ligase (EC 6.3.3.1). Genes: CQW23_00377 (A0A2G2XKI5)
  2-formamido-N(1)-(5-O-phospho-beta-D-ribosyl)acetamidine + ATP = 5-amino-1-(5-phospho-beta-D-ribosyl)imidazole + ADP + phosphate + H(+) [RHEA:23032]

Sub-pathway: 5-amino-1-(5-phospho-D-ribosyl)imidazole-4-carboxylate from 5-amino-1-(5-phospho-D-ribosyl)imidazole (carboxylase route)
Step 1 of 1: phosphoribosylaminoimidazole carboxylase (EC 4.1.1.21). Genes: CQW23_27976 (A0A2G2VFC6)
  5-amino-1-(5-phospho-D-ribosyl)imidazole-4-carboxylate + H(+) = 5-amino-1-(5-phospho-beta-D-ribosyl)imidazole + CO2 [RHEA:10792]

Sub-pathway: 5-amino-1-(5-phospho-D-ribosyl)imidazole-4-carboxamide from 5-amino-1-(5-phospho-D-ribosyl)imidazole-4-carboxylate
Step 2 of 2: adenylosuccinate lyase (EC 4.3.2.2). Genes: CQW23_16215 (A0A2G2WAR7)
  (2S)-2-[5-amino-1-(5-phospho-beta-D-ribosyl)imidazole-4-carboxamido]succinate = 5-amino-1-(5-phospho-beta-D-ribosyl)imidazole-4-carboxamide + fumarate [RHEA:23920]
  N(6)-(1,2-dicarboxyethyl)-AMP = fumarate + AMP [RHEA:16853]

Sub-pathway: IMP from 5-formamido-1-(5-phospho-D-ribosyl)imidazole-4-carboxamide
Step 1 of 1: IMP cyclohydrolase (EC 3.5.4.10); phosphoribosylaminoimidazolecarboxamide formyltransferase (EC 2.1.2.3). Genes: CQW23_00869 (A0A2G2XLY5)
  IMP + H2O = 5-formamido-1-(5-phospho-D-ribosyl)imidazole-4-carboxamide [RHEA:18445]
  (6R)-10-formyltetrahydrofolate + 5-amino-1-(5-phospho-beta-D-ribosyl)imidazole-4-carboxamide = 5-formamido-1-(5-phospho-D-ribosyl)imidazole-4-carboxamide + (6S)-5,6,7,8-tetrahydrofolate [RHEA:22192]

Sub-pathway: N(1)-(5-phospho-D-ribosyl)glycinamide from 5-phospho-alpha-D-ribose 1-diphosphate
Step 1 of 2: amidophosphoribosyltransferase (EC 2.4.2.14). Genes: CQW23_01404 (A0A2G2XNW1), CQW23_02941 (A0A2G2XSX0)
  5-phospho-beta-D-ribosylamine + L-glutamate + diphosphate = 5-phospho-alpha-D-ribose 1-diphosphate + L-glutamine + H2O [RHEA:14905]
Step 2 of 2: phosphoribosylamine--glycine ligase (EC 6.3.4.13). Genes: CQW23_20408 (A0A2G2W8J9)
  5-phospho-beta-D-ribosylamine + glycine + ATP = N(1)-(5-phospho-beta-D-ribosyl)glycinamide + ADP + phosphate + H(+) [RHEA:17453]

Not placed at a step:
Other members. Genes: CQW23_31616 (A0A2G2V777), CQW23_10016 (A0A2G2WYL6), CQW23_02416 (A0A2G2XRD3)

Pathway: IMP biosynthesis via de novo pathway (purine metabolism) in Capsicum baccatum.
